IMP biosynthesis via salvage pathway in Proteus vulgaris

Class: Purine metabolism. Proteins placed by automatic annotation (unreviewed entries).

Sub-pathway: IMP from hypoxanthine
Step 1 of 1: hypoxanthine phosphoribosyltransferase (EC 2.4.2.8). Genes: hpt (GTH24_03800, A0A6G6SHB9)
  GMP + diphosphate = guanine + 5-phospho-alpha-D-ribose 1-diphosphate [RHEA:25424]
  IMP + diphosphate = hypoxanthine + 5-phospho-alpha-D-ribose 1-diphosphate [RHEA:17973]

Sub-pathway: IMP from inosine
Step 1 of 1: inosine kinase (EC 2.7.1.73). Genes: gsk (GTH24_15625, A0A6G6SLF2)
  inosine + ATP = IMP + ADP + H(+) [RHEA:21140]
  guanosine + ATP = GMP + ADP + H(+) [RHEA:27710]
